Path2Models BMID000000141419: Carbon fixation in photosynthetic organisms
Organism: Plasmodium yoelii yoelii 17XNL
15 reactions and 12 genes.
The model assigns no subsystems; reactions are grouped by the KEGG pathway of their KEGG reaction, so a group may be only a fragment of its pathway. Arrows are two-way because the pipeline did not curate directions.

1. D-fructose-1,6-bisphosphate D-glyceraldehyde-3-phosphate-lyase (glycerone-phosphate-forming), EC 4.1.2.13
   D-fructofuranose 1,6-bisphosphate(4-) <-> D-glyceraldehyde 3-phosphate + glycerone phosphate  (intracellular)
   Genes: PY03709

2. D-glyceraldehyde-3-phosphate:NAD+ oxidoreductase (phosphorylating), EC 1.2.1.12, 1.2.1.13, 1.2.1.59
   H(+) + NADH(2-) + 3-phosphonato-D-glyceroyl phosphate(4-) <-> D-glyceraldehyde 3-phosphate + NAD(+) + phosphate  (intracellular)
   Genes: PY03280

3. D-glyceraldehyde-3-phosphate aldose-ketose-isomerase, EC 5.3.1.1
   glycerone phosphate <-> D-glyceraldehyde 3-phosphate  (intracellular)
   Genes: PY00756 or PY04306

4. Sedoheptulose-7-phosphate:D-glyceraldehyde-3-phosphate glycolaldehyde transferase, EC 2.2.1.1
   sedoheptulose 7-phosphate(2-) + D-glyceraldehyde 3-phosphate <-> D-xylulose 5-phosphate(2-) + D-ribose 5-phosphate  (intracellular)
   Genes: PY03111

5. D-ribose-5-phosphate aldose-ketose-isomerase, EC 5.3.1.20, 5.3.1.6
   D-ribulose 5-phosphate(2-) <-> D-ribose 5-phosphate  (intracellular)
   Genes: PY07185

6. D-Ribulose-5-phosphate 3-epimerase, EC 5.1.3.1
   D-xylulose 5-phosphate(2-) <-> D-ribulose 5-phosphate(2-)  (intracellular)
   Genes: PY01807

7. D-Fructose 6-phosphate:D-glyceraldehyde-3-phosphate glycolaldehyde transferase, EC 2.2.1.1
   D-xylulose 5-phosphate(2-) + D-erythrose 4-phosphate(2-) <-> D-glyceraldehyde 3-phosphate + beta-D-fructofuranose 6-phosphate(2-)  (intracellular)
   Genes: PY03111

8. D-glyceraldehyde-3-phosphate:NADP+ oxidoreductase (phosphorylating), EC 1.2.1.13, 1.2.1.59
   H(+) + 3-phosphonato-D-glyceroyl phosphate(4-) + NADPH <-> NADP(+) + D-glyceraldehyde 3-phosphate + phosphate  (intracellular)
   Genes: PY03280

9. D-Fructose-1,6-bisphosphate 1-phosphohydrolase, EC 3.1.3.11
   H2O + D-fructofuranose 1,6-bisphosphate(4-) <-> beta-D-fructofuranose 6-phosphate(2-) + phosphate  (intracellular)
   Genes: PY01321

10. Sedoheptulose 1,7-bisphosphate D-glyceraldehyde-3-phosphate-lyase, EC 4.1.2.-, 4.1.2.13
   D-erythrose 4-phosphate(2-) + glycerone phosphate <-> sedoheptulose 1,7-bisphosphate(4-)  (intracellular)
   Genes: PY03709

11. ATP:3-phospho-D-glycerate 1-phosphotransferase, EC 2.7.2.3
   3-phosphonato-D-glyceroyl phosphate(4-) + ADP <-> 3-phospho-D-glycerate + ATP  (intracellular)
   Genes: PY04547

12. L-Alanine:2-oxoglutarate aminotransferase, EC 2.6.1.2
   pyruvate + L-glutamate <-> 2-oxoglutarate + L-alanine zwitterion  (intracellular)
   Genes: PY00897

13. L-Aspartate:2-oxoglutarate aminotransferase, EC 2.6.1.1
   oxaloacetate + L-glutamate <-> 2-oxoglutarate + L-aspartate(1-)  (intracellular)
   Genes: PY00897

14. ATP:oxaloacetate carboxy-lyase (transphosphorylating;phosphoenolpyruvate-forming), EC 4.1.1.49
   CO(2) + ADP + phosphoenolpyruvate <-> ATP + oxaloacetate  (intracellular)
   Genes: PY01233 or PY00206

15. phosphate:oxaloacetate carboxy-lyase (adding phosphate;phosphoenolpyruvate-forming), EC 4.1.1.31
   H(+) + oxaloacetate + phosphate <-> CO(2) + H2O + phosphoenolpyruvate  (intracellular)
   Genes: PY00206 or PY01233